Drug metabolism in Providencia rustigianii DSM 4541
Subsystem of AGORA2 Providencia rustigianii DSM 4541, a genome-scale metabolic model of Providencia rustigianii DSM 4541, version 2.01. It holds 4 reactions and 2 genes.
Reactions are grouped by the subsystem they have in other AGORA2 strains.

- O2 [periplasm] + R788 (Fostamatinib) [periplasm] -> CO2 [periplasm] + H+ [cytoplasm] + phosphate [cytoplasm] + R406 [periplasm]. Glycerone Phosphate Phosphohydrolase (Fostamatinib), periplasmatic, no gene assigned.
- 5-Fluorocytosine + H2O + H+ -> 5-Fluorouracil + Ammonium in the cytoplasm. Cytosine Deaminase (5-Fluorocytosine), encoded by 500637.6.1190.peg or 500637.6.5169.peg.
- ATP [cytoplasm] + H2O [cytoplasm] + potassium [periplasm] -> ADP [cytoplasm] + H+ [periplasm] + potassium [cytoplasm] + phosphate [cytoplasm]. H+/K+ Gastric/Non-Gastric P-ATPase And ABC ATPase, periplasmatic (EC 3.6.3.10, 3.6.3.12), no gene assigned.
- 2 H+ [periplasm] + NADH [cytoplasm] + NADP+ [cytoplasm] -> 2 H+ [cytoplasm] + NAD+ [cytoplasm] + NADPH [cytoplasm]. NAD(P) transhydrogenase, periplasmatic (EC 1.6.1.1), no gene assigned.